Organism: Pinus taeda. Proteins placed by automatic annotation (unreviewed entries).

Other members. Genes: C6ZG55, C6ZG56, A0A482P1G5

Pathway: 1-deoxy-D-xylulose 5-phosphate biosynthesis (metabolic intermediate biosynthesis) in Pinus taeda.
